A KEGG organism pathway
Organism: Virgibacillus necropolis (Prokaryotes > Bacteria > Bacilli > Virgibacillus)
The steps and any description are KEGG's general ones. This genome's genes are matched to them by orthology.

[Reactions]
* Cyclohexane-1-carboxylate => trans-4-Hydroxycyclohexanecarboxylate. Cyclohexane-1-carboxylate + 2 Reduced ferredoxin + Oxygen + 2 H+ <=> trans-4-Hydroxycyclohexanecarboxylate + 2 Oxidized ferredoxin + H2O (R13327, EC 1.14.15.40). Catalysed by 3-phenylpropionate/trans-cinnamate dioxygenase ferredoxin reductase component: CFK40_07380.
* Catechol => 2-Hydroxymuconate semialdehyde. Catechol + Oxygen <=> 2-Hydroxymuconate semialdehyde (R00816, EC 1.13.11.2). Catalysed by catechol 2,3-dioxygenase: CFK40_16020, CFK40_20390.
* 2-Hydroxy-2,4-pentadienoate => 4-Hydroxy-2-oxopentanoate. 2-Hydroxy-2,4-pentadienoate + H2O <=> 4-Hydroxy-2-oxopentanoate (R02601, EC 4.2.1.80). Catalysed by 2-keto-4-pentenoate hydratase: CFK40_13845.
* 3-Oxoadipyl-CoA => Succinyl-CoA + Acetyl-CoA. Succinyl-CoA + Acetyl-CoA <=> CoA + 3-Oxoadipyl-CoA (R00829, EC 2.3.1.16). Catalysed by acetyl-CoA acyltransferase: CFK40_07275, CFK40_15005.
* Parapyruvate => Pyruvate. Parapyruvate <=> 2 Pyruvate (R00008, EC 4.1.3.17). Catalysed by 4-hydroxy-4-methyl-2-oxoglutarate aldolase: CFK40_15205.
* 3-Hydroxypimeloyl-CoA => 3-Oxopimeloyl-CoA. 3-Hydroxypimeloyl-CoA + NAD+ <=> 3-Oxopimeloyl-CoA + NADH + H+ (R05305, EC 1.1.1.35). Catalysed by 3-hydroxyacyl-CoA dehydrogenase: CFK40_07270.
* 3-Oxopimeloyl-CoA => Glutaryl-CoA. 3-Oxopimeloyl-CoA + CoA <=> Glutaryl-CoA + Acetyl-CoA (R05586, EC 2.3.1.16). Catalysed by acetyl-CoA acyltransferase: CFK40_07275, CFK40_15005.
* Crotonoyl-CoA => (S)-3-Hydroxybutanoyl-CoA. (S)-3-Hydroxybutanoyl-CoA <=> Crotonoyl-CoA + H2O (R03026, EC 4.2.1.17). Catalysed by enoyl-CoA hydratase: CFK40_08550.
* (S)-3-Hydroxybutanoyl-CoA => Acetoacetyl-CoA. (S)-3-Hydroxybutanoyl-CoA + NADP+ <=> Acetoacetyl-CoA + NADPH + H+ (R01976, EC 1.1.1.157). Catalysed by 3-hydroxybutyryl-CoA dehydrogenase: CFK40_02975, CFK40_18295.
* Acetoacetyl-CoA => Acetyl-CoA. 2 Acetyl-CoA <=> CoA + Acetoacetyl-CoA (R00238, EC 2.3.1.16, 2.3.1.9). Catalysed by acetyl-CoA C-acetyltransferase: CFK40_02970, CFK40_14345, CFK40_18320, CFK40_20175; acetyl-CoA acyltransferase: CFK40_07275, CFK40_15005.
* Glutaryl-CoA => Glutaconyl-1-CoA. Glutaryl-CoA + Acceptor <=> Glutaconyl-1-CoA + Reduced acceptor (R05579, EC 1.3.99.32). Catalysed by glutaryl-CoA dehydrogenase (non-decarboxylating): CFK40_18785.
* 4-Carboxy-4-hydroxy-2-oxoadipate <=> Oxaloacetate + Pyruvate (R00350, EC 4.1.3.17). Catalysed by 4-hydroxy-4-methyl-2-oxoglutarate aldolase: CFK40_15205.
* 3-Sulfocatechol => 2-Hydroxymuconate. 3-Sulfocatechol + Oxygen + H2O <=> 2-Hydroxymuconate + Sulfite (R07795, EC 1.13.11.2). Catalysed by catechol 2,3-dioxygenase: CFK40_16020, CFK40_20390.

The pathway described above: Benzoate degradation - Virgibacillus necropolis
KEGG pathway vne00362
Class: Metabolism > Xenobiotics biodegradation and metabolism
